RNA processing > RNA 3'-end processing > mRNA polyadenylation > Cleavage Factor I (CF-Im) complex > component CPFS5/CFIm25
Punica granatum, MapMan bin assignment (PLAZA 5.0)

Identifier: 16.3.1.4.1
Parent bin: RNA processing > RNA 3'-end processing > mRNA polyadenylation > Cleavage Factor I (CF-Im) complex

Genes assigned to this bin (2):
- PGR044G1609
- PGR042G1367
